# Multi-process regulation > circadian clock system > evening element regulation > Evening Complex (EC) > component ELF4

Organism: Solanum tuberosum
Source: MapMan bin assignment (PLAZA 5.0)

Genes assigned to this bin (7):
LOC102577611, LOC102587775, LOC102589345, LOC102603103, LOC107059158, LOC107060485, PGSC0003DMG400001221

Identifier: 27.1.6.3.3
Parent bin: Multi-process regulation > circadian clock system > evening element regulation > Evening Complex (EC)
